Glycine, serine and threonine metabolism - Enterobacter asburiae L1
KEGG pathway eau00260
Organism: Enterobacter asburiae L1 (Prokaryotes > Bacteria > Enterobacteria > Enterobacter)
Derived from the reference map by orthology, which does not show that the pathway is active here.
Class: Metabolism > Amino acid metabolism

Serine is derived from 3-phospho-D-glycerate, an intermediate of glycolysis, and glycine is derived from serine. Threonine is an essential amino acid, which animals cannot synthesize. In bacteria and plants, threonine is derived from aspartate.

Threonine biosynthesis, aspartate => homoserine => threonine (module M00018, complete in this genome)
1) L-Aspartate => 4-Phospho-L-aspartate. ATP + L-Aspartate <=> ADP + 4-Phospho-L-aspartate (R00480, EC 2.7.2.4). Catalysed by aspartate kinase: DI57_17300; bifunctional aspartokinase / homoserine dehydrogenase 1: thrA (DI57_15255); bifunctional aspartokinase / homoserine dehydrogenase 2: metL (DI57_19075).
2) 4-Phospho-L-aspartate => L-Aspartate 4-semialdehyde. L-Aspartate 4-semialdehyde + Orthophosphate + NADP+ <=> 4-Phospho-L-aspartate + NADPH + H+ (R02291, EC 1.2.1.11). Catalysed by aspartate-semialdehyde dehydrogenase: DI57_19995.
3) L-Aspartate 4-semialdehyde <=> L-Homoserine. L-Homoserine + NAD+ <=> L-Aspartate 4-semialdehyde + NADH + H+ (R01773, EC 1.1.1.3). Catalysed by bifunctional aspartokinase / homoserine dehydrogenase 1: thrA; bifunctional aspartokinase / homoserine dehydrogenase 2: metL. Alternatively: L-Homoserine + NADP+ <=> L-Aspartate 4-semialdehyde + NADPH + H+ (R01775, EC 1.1.1.3). Catalysed by bifunctional aspartokinase / homoserine dehydrogenase 1: thrA; bifunctional aspartokinase / homoserine dehydrogenase 2: metL.
4) L-Homoserine => O-Phospho-L-homoserine. ATP + L-Homoserine <=> ADP + O-Phospho-L-homoserine (R01771, EC 2.7.1.39). Catalysed by homoserine kinase: DI57_15250.
5) O-Phospho-L-homoserine => L-Threonine. O-Phospho-L-homoserine + H2O <=> L-Threonine + Orthophosphate (R01466, EC 4.2.3.1). Catalysed by threonine synthase: DI57_15245.

Serine biosynthesis, glycerate-3P => serine (module M00020, complete in this genome)
1) 3-Phospho-D-glycerate <=> 3-Phosphonooxypyruvate. 3-Phospho-D-glycerate + NAD+ <=> 3-Phosphonooxypyruvate + NADH + H+ (R01513, EC 1.1.1.95). Catalysed by D-3-phosphoglycerate dehydrogenase / 2-oxoglutarate reductase: DI57_00790, DI57_19780.
2) 3-Phosphonooxypyruvate <=> O-Phospho-L-serine. O-Phospho-L-serine + 2-Oxoglutarate <=> 3-Phosphonooxypyruvate + L-Glutamate (R04173, EC 2.6.1.52). Catalysed by phosphoserine aminotransferase: DI57_11250.
3) O-Phospho-L-serine => L-Serine. O-Phospho-L-serine + H2O <=> L-Serine + Orthophosphate (R00582, EC 3.1.3.3). Catalysed by phosphoserine phosphatase: serB (DI57_15340).

Betaine biosynthesis, choline => betaine (module M00555, complete in this genome)
1) Choline => Betaine aldehyde. Choline + Acceptor <=> Betaine aldehyde + Reduced acceptor (R01025, EC 1.1.99.1). Catalysed by choline dehydrogenase: DI57_12920.
2) Betaine aldehyde => Betaine. Betaine aldehyde + NAD+ + H2O <=> Betaine + NADH + 2 H+ (R02565, EC 1.2.1.8). Catalysed by betaine-aldehyde dehydrogenase: DI57_12915. Alternatively: Betaine aldehyde + NADP+ + H2O <=> Betaine + NADPH + 2 H+ (R02566, EC 1.2.1.8). Catalysed by betaine-aldehyde dehydrogenase: DI57_12915.

Glycine cleavage system (module M00621, complete in this genome)
1) Glycine + Lipoylprotein <=> [Protein]-S8-aminomethyldihydrolipoyllysine + CO2 (R03425, EC 1.4.4.2). Catalysed by glycine cleavage system P protein (glycine dehydrogenase): DI57_00835.
2) [Protein]-S8-aminomethyldihydrolipoyllysine + Tetrahydrofolate <=> Dihydrolipoylprotein + 5,10-Methylenetetrahydrofolate + Ammonia (R04125, EC 2.1.2.10). Catalysed by glycine cleavage system T protein (aminomethyltransferase): gcvT (DI57_00825).
3) Dihydrolipoylprotein => Lipoylprotein. Dihydrolipoylprotein + NAD+ <=> Lipoylprotein + NADH + H+ (R03815, EC 1.8.1.4). Catalysed by dihydrolipoyl dehydrogenase: DI57_14790.
4) From the substrate of step 2: Glycine + Tetrahydrofolate => Ammonia + 5,10-Methylenetetrahydrofolate. Glycine + Tetrahydrofolate + NAD+ <=> 5,10-Methylenetetrahydrofolate + Ammonia + CO2 + NADH + H+ (R01221, EC 1.4.1.27). Catalysed by glycine cleavage system P protein (glycine dehydrogenase): DI57_00835; dihydrolipoyl dehydrogenase: DI57_14790; glycine cleavage system T protein (aminomethyltransferase): gcvT; glycine cleavage system H protein: DI57_00830.

Cysteine biosynthesis, homocysteine + serine => cysteine (module M00338, complete in this genome)
1) L-Serine + L-Homocysteine => L-Cystathionine. L-Serine + L-Homocysteine <=> L-Cystathionine + H2O (R01290, EC 4.2.1.22). Catalysed by cystathionine beta-synthase: DI57_09530.
2) L-Cystathionine <=> L-Cysteine. L-Cystathionine + H2O <=> L-Cysteine + Ammonia + 2-Oxobutanoate (R01001, EC 4.4.1.1). Catalysed by cystathionine gamma-lyase: DI57_09535.

Further reactions
  L-Aspartate 4-semialdehyde => L-2,4-Diaminobutanoate. L-Glutamate + L-Aspartate 4-semialdehyde <=> 2-Oxoglutarate + L-2,4-Diaminobutanoate (R06977, EC 2.6.1.76). Catalysed by diaminobutyrate-2-oxoglutarate transaminase: DI57_04365.
  Glycine <=> L-Serine. 5,10-Methylenetetrahydrofolate + Glycine + H2O <=> Tetrahydrofolate + L-Serine (R00945, EC 2.1.2.1). Catalysed by glycine hydroxymethyltransferase: DI57_02640.
  L-Serine => Pyruvate. L-Serine <=> Pyruvate + Ammonia (R00220, EC 4.3.1.17, 4.3.1.19). Catalysed by L-serine dehydratase: DI57_01315, DI57_05765; threonine dehydratase: DI57_19235, DI57_21315.
  L-2,4-Diaminobutanoate => 1,3-Diaminopropane. L-2,4-Diaminobutanoate <=> 1,3-Diaminopropane + CO2 (R07650, EC 4.1.1.86). Catalysed by L-2,4-diaminobutyrate decarboxylase: DI57_04360.
  L-Threonine <=> Glycine. L-Threonine <=> Glycine + Acetaldehyde (R00751, EC 4.1.2.48). Catalysed by threonine aldolase: DI57_11425.
  Glycine <=> L-2-Amino-3-oxobutanoic acid. Acetyl-CoA + Glycine <=> CoA + L-2-Amino-3-oxobutanoic acid (R00371, EC 2.3.1.29). Catalysed by glycine C-acetyltransferase: DI57_17875.
  Aminoacetone => Methylglyoxal. Aminoacetone + H2O + Oxygen <=> Methylglyoxal + Ammonia + Hydrogen peroxide (R02529, EC 1.4.3.21). Catalysed by primary-amine oxidase: tynA (DI57_08545).
  Glycine <=> L-Allothreonine. L-Allothreonine <=> Glycine + Acetaldehyde (R06171, EC 4.1.2.48). Catalysed by threonine aldolase: DI57_11425.
  L-Allothreonine => L-2-Amino-3-oxobutanoic acid. L-Allothreonine + NADP+ <=> L-2-Amino-3-oxobutanoic acid + NADPH + H+ (R10851, EC 1.1.1.381). Catalysed by 3-hydroxy acid dehydrogenase / malonic semialdehyde reductase: DI57_08685.
  L-Threonine => 2-Oxobutanoate. L-Threonine <=> 2-Oxobutanoate + Ammonia (R00996, EC 4.3.1.19). Catalysed by threonine dehydratase: DI57_19235, DI57_21315.
  L-Threonine => L-2-Amino-3-oxobutanoic acid. L-Threonine + NAD+ <=> L-2-Amino-3-oxobutanoic acid + NADH + H+ (R01465, EC 1.1.1.103). Catalysed by threonine 3-dehydrogenase: tdh (DI57_17870).
  L-Serine <=> D-Serine (R00589, EC 5.1.1.10). Catalysed by amino-acid racemase: DI57_01130.
  D-Serine <=> Pyruvate. D-Serine <=> Pyruvate + Ammonia (R00221, EC 4.3.1.18). Catalysed by D-serine dehydratase: DI57_18370.
  L-Serine => L-Cysteine. L-Serine + Hydrogen sulfide <=> L-Cysteine + H2O (R00891, EC 4.2.1.22). Catalysed by cystathionine beta-synthase: DI57_09530.
  L-Serine => Phosphatidylserine. CDP-diacylglycerol + L-Serine <=> CMP + Phosphatidylserine (R01800, EC 2.7.8.8). Catalysed by CDP-diacylglycerol---serine O-phosphatidyltransferase: pssA (DI57_02470).
  L-Serine => L-Tryptophan. L-Serine + Indoleglycerol phosphate <=> L-Tryptophan + D-Glyceraldehyde 3-phosphate + H2O (R02722, EC 4.2.1.20). Catalysed by tryptophan synthase alpha chain: DI57_06455; tryptophan synthase beta chain: DI57_06460.
  D-Glycerate <=> Hydroxypyruvate. D-Glycerate + NAD+ <=> Hydroxypyruvate + NADH + H+ (R01388, EC 1.1.1.81). Catalysed by glyoxylate/hydroxypyruvate/2-ketogluconate reductase: DI57_17625; glyoxylate/hydroxypyruvate reductase: ghrA (DI57_10605).
  D-Glycerate <=> Hydroxypyruvate. D-Glycerate + NADP+ <=> Hydroxypyruvate + NADPH + H+ (R01392, EC 1.1.1.79, 1.1.1.81). Catalysed by glyoxylate/hydroxypyruvate/2-ketogluconate reductase: DI57_17625; glyoxylate/hydroxypyruvate reductase: ghrA.
  D-Glycerate => 2-Phospho-D-glycerate. D-Glycerate + ATP <=> 2-Phospho-D-glycerate + ADP (R08572, EC 2.7.1.165). Catalysed by glycerate 2-kinase: DI57_01375.
  2-Phospho-D-glycerate <=> 3-Phospho-D-glycerate (R01518, EC 5.4.2.11, 5.4.2.12). Catalysed by 2,3-bisphosphoglycerate-dependent phosphoglycerate mutase: gpmA (DI57_12180); 2,3-bisphosphoglycerate-independent phosphoglycerate mutase: DI57_17840; 2,3-bisphosphoglycerate-dependent phosphoglycerate mutase: DI57_15295.

Modules complete in this genome
  Serine biosynthesis, glycerate-3P => serine (M00020)
  Cysteine biosynthesis, homocysteine + serine => cysteine (M00338)
  Threonine biosynthesis, aspartate => homoserine => threonine (M00018)
  Betaine biosynthesis, choline => betaine (M00555)
  Glycine cleavage system (M00621)
